# Protein modification > phosphorylation > CAMK protein kinase superfamily > SNF1-related SnRK1 kinase complex > regulatory subunit betagamma

Organism: Oryza sativa Kitaake
Source: MapMan bin assignment (PLAZA 5.0)

Genes assigned to this bin (2):
- OsKitaake03g421200
- OsKitaake04g113800

Identifier: 18.4.5.1.4
Parent bin: Protein modification > phosphorylation > CAMK protein kinase superfamily > SNF1-related SnRK1 kinase complex
